Pathway: Oxidative phosphorylation - Herbaspirillum sp. meg3
KEGG pathway hee00190
Organism: Herbaspirillum sp. meg3 (Prokaryotes > Bacteria > Betaproteobacteria > Herbaspirillum)
Genes are placed on KEGG's reference pathway by orthology. The organism may not use every step.
Class: Metabolism > Energy metabolism

Reactions:
* Succinate + Quinone => Fumarate + Hydroquinone. Quinone + Succinate <=> Hydroquinone + Fumarate (R02164, EC 1.3.5.1). Catalysed by succinate dehydrogenase flavoprotein subunit: hmeg3_08760; succinate dehydrogenase iron-sulfur subunit: sdhB (hmeg3_08765); succinate dehydrogenase cytochrome b subunit: sdhC (hmeg3_08750); succinate dehydrogenase membrane anchor subunit: sdhD (hmeg3_08755).
* Ubiquinone + NADH + H+ => Ubiquinol + NAD+. Ubiquinone + NADH + H+ + 4 H+ <=> Ubiquinol + NAD+ + 4 H+ (R11945, EC 7.1.1.2). Catalysed by NADH-quinone oxidoreductase subunit A: hmeg3_13785; NADH-quinone oxidoreductase subunit B: hmeg3_13780; NADH-quinone oxidoreductase subunit C: hmeg3_13775; NADH-quinone oxidoreductase subunit D: hmeg3_13770; NADH-quinone oxidoreductase subunit E: hmeg3_13765; NADH-quinone oxidoreductase subunit F: hmeg3_13760; NADH-quinone oxidoreductase subunit G: hmeg3_13755; NADH-quinone oxidoreductase subunit H: hmeg3_13750; NADH-quinone oxidoreductase subunit I: hmeg3_13745; NADH-quinone oxidoreductase subunit J: hmeg3_13740; NADH-quinone oxidoreductase subunit K: hmeg3_13735; NADH-quinone oxidoreductase subunit L: hmeg3_13730; NADH-quinone oxidoreductase subunit M: hmeg3_13725; NADH-quinone oxidoreductase subunit N: hmeg3_13720.

Other genes on the map:
* hmeg3_13845: FAD-dependent oxidoreductase [K03885; EC 1.6.5.9]
* petA (hmeg3_03565): ubiquinol-cytochrome c reductase iron-sulfur subunit [K00411; EC 7.1.1.8]
* hmeg3_03570: cytochrome b [K00412]
* hmeg3_03575: cytochrome c1 [K00413]
* hmeg3_03330: protoheme IX farnesyltransferase [K02257; EC 2.5.1.141]
* cyoD (hmeg3_11260): cytochrome o ubiquinol oxidase subunit IV [K02300]
* hmeg3_03305: cytochrome c oxidase subunit 3 [K02276; EC 7.1.1.9]
* ctaD (hmeg3_03290): cytochrome c oxidase subunit I [K02274; EC 7.1.1.9]
* coxB (hmeg3_03285): cytochrome c oxidase subunit II [K02275; EC 7.1.1.9]
* hmeg3_19595: cytochrome-c oxidase [K02275; EC 7.1.1.9]
* hmeg3_03295: cytochrome c oxidase assembly protein [K02258]
* hmeg3_03325: heme A synthase [K02259; EC 1.17.99.9]
* ccoN (hmeg3_11590): cytochrome-c oxidase, cbb3-type subunit I [K00404; EC 7.1.1.9]
* ccoO (hmeg3_11595): cytochrome-c oxidase, cbb3-type subunit II [K00405]
* hmeg3_11600: CcoQ/FixQ family Cbb3-type cytochrome c oxidase assembly chaperone [K00407]
* ccoP (hmeg3_11605): cytochrome-c oxidase, cbb3-type subunit III [K00406]
* cyoC (hmeg3_11255): cytochrome o ubiquinol oxidase subunit III [K02299]
* cyoB (hmeg3_11250): cytochrome o ubiquinol oxidase subunit I [K02298; EC 7.1.1.3]
* cyoA (hmeg3_11245): ubiquinol oxidase subunit II [K02297; EC 7.1.1.3]
* hmeg3_15025: cytochrome d terminal oxidase subunit 1 [K00425; EC 7.1.1.7]
* cydB (hmeg3_15030): cytochrome d ubiquinol oxidase subunit II [K00426; EC 7.1.1.7]
* hmeg3_15035: cytochrome bd-I oxidase subunit CydX [K00424; EC 7.1.1.7]
* hmeg3_02270: cytochrome C [K08738]
* hmeg3_03920: cytochrome c family protein [K08738]
* hmeg3_05015: cytochrome c family protein [K08738]
* hmeg3_17815: cytochrome C' [K08738]
* hmeg3_19620: hypothetical protein [K08738]
* hmeg3_02435: F0F1 ATP synthase subunit alpha [K02111; EC 7.1.2.2, 7.2.2.1]
* atpD (hmeg3_02445): ATP synthase subunit beta [K02112; EC 7.1.2.2, 7.2.2.1]
* hmeg3_02440: F0F1 ATP synthase subunit gamma [K02115]
* hmeg3_02430: F0F1 ATP synthase subunit delta [K02113]
* hmeg3_02450: F0F1 ATP synthase subunit epsilon [K02114]
* hmeg3_02415: F0F1 ATP synthase subunit A [K02108]
* hmeg3_02425: F0F1 ATP synthase subunit B [K02109]
* hmeg3_02420: F0F1 ATP synthase subunit C [K02110]
* hmeg3_16885: inorganic pyrophosphatase [K01507; EC 3.6.1.1]
* ppk1 (hmeg3_06170): polyphosphate kinase 1 [K00937; EC 2.7.4.1]
* ppk2 (hmeg3_05900): polyphosphate kinase 2 [K22468; EC 2.7.4.34]

Modules complete in this genome:
* Cytochrome c oxidase, cbb3-type (M00156)
* Cytochrome bd ubiquinol oxidase (M00153)
* NADH:quinone oxidoreductase, prokaryotes (M00144)
* Succinate dehydrogenase, prokaryotes (M00149)
* Cytochrome bc1 complex respiratory unit (M00151)
* Cytochrome c oxidase, prokaryotes (M00155)
* Cytochrome o ubiquinol oxidase (M00417)
* F-type ATPase, prokaryotes and chloroplasts (M00157)
